Organism: Cardamine hirsuta
Source: MapMan bin assignment (PLAZA 5.0)

Genes assigned to this bin (1):
- CARHR266100

MapMan bin: RNA processing > organelle machinery > RNA modification > C-to-U RNA editing > RNA editing co-factor (WTG1)
Identifier: 16.11.3.3.5
Parent bin: RNA processing > organelle machinery > RNA modification > C-to-U RNA editing
